SERPINB13: predicted functional interactions
Reactome functional interaction network. Organism: Homo sapiens.

- SERPINB13 has a predicted functional interaction (classifier score) with SERPINB3 (0.89), SERPINB4 (0.95), SERPINB9 (0.90).